MapMan bin: Lipid metabolism > glycerolipid metabolism > phosphatidylcholine biosynthesis > phospho-base N-methyltransferase
Species: Solanum lycopersicum
Database: MapMan bin assignment (MapMan store resource 539)
Identifier: 5.2.5.1
Parent bin: Lipid metabolism > glycerolipid metabolism > phosphatidylcholine biosynthesis

Genes assigned to this bin (3):
- LOC543681 (phosphoethanolamine N-methyltransferase)
- LOC101247110 (phosphoethanolamine N-methyltransferase 2)
- Solyc06g068950
